Fatty acid biosynthesis in Blautia wexlerae

Class: Lipid metabolism. Proteins placed by automatic annotation (unreviewed entries).

Member: 3-oxoacyl-[acyl-carrier-protein] reductase (EC 1.1.1.100). Genes: fabG_4 (BWLFYP14_03092, A0A174A2E9)
  a (3R)-hydroxyacyl-[ACP] + NADP(+) = a 3-oxoacyl-[ACP] + NADPH + H(+) [RHEA:17397]
Member: trans-2-enoyl-CoA reductase (NAD(+)) (EC 1.3.1.44). Genes: fabV (BWLFYP14_00434, A0A174CWL8)
  a 2,3-saturated acyl-CoA + NAD(+) = a (2E)-enoyl-CoA + NADH + H(+) [RHEA:18177]
Member: beta-ketoacyl-[acyl-carrier-protein] synthase I (EC 2.3.1.41); beta-ketoacyl-[acyl-carrier-protein] synthase II (EC 2.3.1.179). Genes: fabF (BWLFYP14_03091, A0A174KBE9)
  a fatty acyl-[ACP] + malonyl-[ACP] + H(+) = a 3-oxoacyl-[ACP] + holo-[ACP] + CO2 [RHEA:22836]
  (9Z)-hexadecenoyl-[ACP] + malonyl-[ACP] + H(+) = 3-oxo-(11Z)-octadecenoyl-[ACP] + holo-[ACP] + CO2 [RHEA:55040]
Other members. Genes: accB_2 (BWLFYP14_03090, A0A173ZZR7), acpP_1 (BWLFYP14_00167, A0A174DUS1), acpP_2 (BWLFYP14_03094, A0A174K553), accB_1 (BWLFYP14_00418, A0A564WIL8)
